Peptidoglycan biosynthesis in Peptoniphilus faecalis

Class: Cell wall biogenesis. Proteins placed by automatic annotation (unreviewed entries).

Member: D-alanine--D-alanine ligase (EC 6.3.2.4). Genes: ddl (BIV18_08080, A0A1U7M1Q3)
  2 D-alanine + ATP = D-alanyl-D-alanine + ADP + phosphate + H(+) [RHEA:11224]
Member: UDP-N-acetylmuramate dehydrogenase (EC 1.3.1.98). Genes: murB (BIV18_03940, A0A1U7LZ79)
  UDP-N-acetyl-alpha-D-muramate + NADP(+) = UDP-N-acetyl-3-O-(1-carboxyvinyl)-alpha-D-glucosamine + NADPH + H(+) [RHEA:12248]
Member: glutamate racemase (EC 5.1.1.3). Genes: murI (BIV18_04055, A0A1U7LZA0)
  L-glutamate = D-glutamate [RHEA:12813]
Member: UDP-N-acetylmuramoyl-L-alanine--D-glutamate ligase (EC 6.3.2.9). Genes: murD (BIV18_00295, A0A1U7LXF6)
  UDP-N-acetyl-alpha-D-muramoyl-L-alanine + D-glutamate + ATP = UDP-N-acetyl-alpha-D-muramoyl-L-alanyl-D-glutamate + ADP + phosphate + H(+) [RHEA:16429]
Member: UDP-N-acetylglucosamine 1-carboxyvinyltransferase (EC 2.5.1.7). Genes: murA (BIV18_05350, A0A1U7M078)
  phosphoenolpyruvate + UDP-N-acetyl-alpha-D-glucosamine = UDP-N-acetyl-3-O-(1-carboxyvinyl)-alpha-D-glucosamine + phosphate [RHEA:18681]
Member: UDP-N-acetylmuramate--L-alanine ligase (EC 6.3.2.8). Genes: murC (BIV18_01230, A0A1U7LXV9)
  UDP-N-acetyl-alpha-D-muramate + L-alanine + ATP = UDP-N-acetyl-alpha-D-muramoyl-L-alanine + ADP + phosphate + H(+) [RHEA:23372]
Member: phospho-N-acetylmuramoyl-pentapeptide-transferase (EC 2.7.8.13). Genes: mraY (BIV18_00290, A0A1U7LXI1)
  UDP-N-acetyl-alpha-D-muramoyl-L-alanyl-gamma-D-glutamyl-meso-2,6-diaminopimeloyl-D-alanyl-D-alanine + di-trans,octa-cis-undecaprenyl phosphate = di-trans,octa-cis-undecaprenyl diphospho-N-acetyl-alpha-D-muramoyl-L-alanyl-D-glutamyl-meso-2,6-diaminopimeloyl-D-alanyl-D-alanine + UMP [RHEA:28386]
Member: undecaprenyldiphospho-muramoylpentapeptide beta-N-acetylglucosaminyltransferase (EC 2.4.1.227). Genes: murG (BIV18_00305, A0A1U7LXQ6)
  di-trans,octa-cis-undecaprenyl diphospho-N-acetyl-alpha-D-muramoyl-L-alanyl-D-glutamyl-meso-2,6-diaminopimeloyl-D-alanyl-D-alanine + UDP-N-acetyl-alpha-D-glucosamine = di-trans,octa-cis-undecaprenyl diphospho-[N-acetyl-alpha-D-glucosaminyl-(1->4)]-N-acetyl-alpha-D-muramoyl-L-alanyl-D-glutamyl-meso-2,6-diaminopimeloyl-D-alanyl-D-alanine + UDP + H(+) [RHEA:31227]
Other members. Genes: murJ (BIV18_02470, A0A1U7LYJ5), murJ (BIV18_03590, A0A1U7LZ60), BIV18_03955 (A0A1U7LZB7), BIV18_04430 (A0A1U7LZH2), BIV18_05805 (A0A1U7M056)
